Organism: Tripterygium wilfordii
Source: MapMan bin assignment (PLAZA 5.0)

Genes assigned to this bin (3):
- TWI09G1602
- TWI39G0514
- TWI73G0021

MapMan bin: Photosynthesis > photorespiration > glycolate oxidase
Identifier: 1.3.2
Parent bin: Photosynthesis > photorespiration
